Pathway: Arginine biosynthesis - Anaerosinus gibii
KEGG pathway sgbi00220
Organism: Anaerosinus gibii (Prokaryotes > Bacteria > other Bacillota > Anaerosinus)
Derived from the reference map by orthology, which does not show that the pathway is active here.
Only part of this genome's gene assignments is listed here.
Class: Metabolism > Amino acid metabolism

Ornithine biosynthesis, glutamate => ornithine (module M00028, complete in this genome):
1. L-Glutamate => N-Acetyl-L-glutamate. Acetyl-CoA + L-Glutamate <=> CoA + N-Acetyl-L-glutamate (R00259, EC 2.3.1.1). Catalysed by amino-acid N-acetyltransferase: P3F81_04800; glutamate N-acetyltransferase / amino-acid N-acetyltransferase: argJ (P3F81_09010).
2. N-Acetyl-L-glutamate => N-Acetyl-L-glutamate 5-phosphate. ATP + N-Acetyl-L-glutamate <=> ADP + N-Acetyl-L-glutamate 5-phosphate (R02649, EC 2.7.2.8). Catalysed by acetylglutamate kinase: argB (P3F81_09005).
3. N-Acetyl-L-glutamate 5-phosphate => N-Acetyl-L-glutamate 5-semialdehyde. N-Acetyl-L-glutamate 5-semialdehyde + Orthophosphate + NADP+ <=> N-Acetyl-L-glutamate 5-phosphate + NADPH + H+ (R03443, EC 1.2.1.38). Catalysed by N-acetyl-gamma-glutamyl-phosphate reductase: argC (P3F81_09015).
4. N-Acetyl-L-glutamate 5-semialdehyde => N-Acetylornithine. N-Acetylornithine + 2-Oxoglutarate <=> N-Acetyl-L-glutamate 5-semialdehyde + L-Glutamate (R02283, EC 2.6.1.11). Catalysed by acetylornithine/N-succinyldiaminopimelate aminotransferase: P3F81_09000.
5. N-Acetylornithine <=> L-Ornithine. N-Acetylornithine + L-Glutamate <=> L-Ornithine + N-Acetyl-L-glutamate (R02282, EC 2.3.1.35). Catalysed by glutamate N-acetyltransferase / amino-acid N-acetyltransferase: argJ.

Arginine biosynthesis, ornithine => arginine (module M00844, complete in this genome):
1. Carbamoyl phosphate + L-Ornithine => L-Citrulline. Carbamoyl phosphate + L-Ornithine <=> Orthophosphate + L-Citrulline (R01398, EC 2.1.3.3). Catalysed by ornithine carbamoyltransferase: argF (P3F81_08995).
2. L-Citrulline + L-Aspartate => N-(L-Arginino)succinate. ATP + L-Citrulline + L-Aspartate <=> AMP + Diphosphate + N-(L-Arginino)succinate (R01954, EC 6.3.4.5). Catalysed by argininosuccinate synthase: P3F81_08990.
3. N-(L-Arginino)succinate => L-Arginine + Fumarate. N-(L-Arginino)succinate <=> Fumarate + L-Arginine (R01086, EC 4.3.2.1). Catalysed by argininosuccinate lyase: argH (P3F81_08985).

Ornithine-ammonia cycle (module M00978, partly present):
1. Ammonia => L-Glutamine. ATP + L-Glutamate + Ammonia <=> ADP + Orthophosphate + L-Glutamine (R00253, EC 6.3.1.2). Catalysed by glutamine synthetase: P3F81_07225.
2. L-Glutamine => Carbamoyl phosphate. 2 ATP + L-Glutamine + HCO3- + H2O <=> 2 ADP + Orthophosphate + L-Glutamate + Carbamoyl phosphate (R00575, EC 6.3.5.5). Catalysed by carbamoyl-phosphate synthase large subunit: carB (P3F81_05340); carbamoyl-phosphate synthase small subunit: carA (P3F81_05335).
3. Carbamoyl phosphate => L-Citrulline. Reaction R01398 (argF), as in step 1 of module M00844.
4. L-Citrulline => N-(L-Arginino)succinate. Reaction R01954 (P3F81_08990), as in step 2 of module M00844.
5. N-(L-Arginino)succinate => L-Arginine. Reaction R01086 (argH), as in step 3 of module M00844.
6. L-Arginine => CO2 + Ammonia. Reaction R13308.

Further reactions:
- L-Glutamate <=> Ammonia. L-Glutamate + NADP+ + H2O <=> 2-Oxoglutarate + Ammonia + NADPH + H+ (R00248, EC 1.4.1.4). Catalysed by glutamate dehydrogenase (NADP+): gdhA (P3F81_12695).
- L-Glutamine => Ammonia. L-Glutamine + H2O <=> L-Glutamate + Ammonia (R00256, EC 6.3.5.5). Catalysed by carbamoyl-phosphate synthase large subunit: carB; carbamoyl-phosphate synthase small subunit: carA.

Modules complete in this genome:
- Ornithine biosynthesis, glutamate => ornithine (M00028)
- Arginine biosynthesis, ornithine => arginine (M00844)
